Galactarate degradation in Affinibrenneria salicis

Class: Carbohydrate acid metabolism. Proteins placed by automatic annotation (unreviewed entries).

Sub-pathway: D-glycerate from galactarate
Step 2 of 3: 2-dehydro-3-deoxyglucarate aldolase (EC 4.1.2.20). Genes: garL (FJU30_15150, A0A5J5FYI6)
  5-dehydro-4-deoxy-D-glucarate = 2-hydroxy-3-oxopropanoate + pyruvate [RHEA:27726]
  2-dehydro-3-deoxy-D-glucarate = 2-hydroxy-3-oxopropanoate + pyruvate [RHEA:10268]
  D-glyceraldehyde + pyruvate = 2-dehydro-3-deoxy-L-galactonate [RHEA:80055]
Step 3 of 3: 2-hydroxy-3-oxopropionate reductase (EC 1.1.1.60). Genes: garR (FJU30_15155, A0A5J5FZ77)
  (R)-glycerate + NAD(+) = 2-hydroxy-3-oxopropanoate + NADH + H(+) [RHEA:18845]
  (R)-glycerate + NADP(+) = 2-hydroxy-3-oxopropanoate + NADPH + H(+) [RHEA:18841]
